Organism: Tabrizicola piscis K13M18, genome GCF_003940805.1 (Alphaproteobacteria); 13 of 16 orthologous groups of one pathway present.

- GltA, Citrate synthase (COG0372; EC 2.3.3.16): EI545_RS18425 (WP_125327697.1, 429 aa)
  oxaloacetate + acetyl-CoA + H2O = citrate + CoA + H(+)
- AcnA, Aconitase A (COG1048; EC 4.2.1.3): EI545_RS18100 (WP_125326762.1, 894 aa)
  citrate = D-threo-isocitrate
- Icd, Isocitrate dehydrogenase (COG0538; EC 1.1.1.42): EI545_RS01665 (WP_125323851.1, 404 aa)
  D-threo-isocitrate + NADP(+) = 2-oxoglutarate + CO2 + NADPH
- IcdM, Isocitrate dehydrogenase (COG2838; EC 1.1.1.42): EI545_RS11255 (WP_125325565.1, 740 aa)
  D-threo-isocitrate + NADP(+) = 2-oxoglutarate + CO2 + NADPH
- LeuB, Isocitrate dehydrogenase (COG0473; EC 1.1.1.42): EI545_RS08950 (WP_125325155.1, 368 aa)
  D-threo-isocitrate + NADP(+) = 2-oxoglutarate + CO2 + NADPH
- SucA, 2-oxoglutarate dehydrogenase complex, dehydrogenase (E1) component (COG0567; EC 1.2.4.2): EI545_RS07030 (WP_125324811.1, 989 aa)
  N(6)-[(R)-lipoyl]-L-lysyl-[protein] + 2-oxoglutarate + H(+) = N(6)-[(R)-S(8)-succinyldihydrolipoyl]-L-lysyl-[protein] + CO2
- SucD, Succinyl-CoA synthetase, alpha subunit (COG0074; EC 6.2.1.5): EI545_RS00090 (WP_125323532.1, 298 aa), EI545_RS07025 (WP_125324810.1, 294 aa)
  succinate + ATP + CoA = succinyl-CoA + ADP + phosphate
- SucC, Succinyl-CoA synthetase, beta subunit (COG0045; EC 6.2.1.5): EI545_RS00085 (WP_125323531.1, 387 aa), EI545_RS07015 (WP_125324808.1, 397 aa)
  succinate + ATP + CoA = succinyl-CoA + ADP + phosphate
- SdhA, Succinate dehydrogenase, flavoprotein subunit (COG1053; EC 1.3.5.1): EI545_RS06790 (WP_125324768.1, 463 aa), EI545_RS06945 (WP_125327278.1, 600 aa)
  a quinone + succinate = fumarate + a quinol
- SdhB/FrdB, Succinate dehydrogenase, Fe-S protein subunit (COG0479; EC 1.3.5.1): EI545_RS06925 (WP_125324791.1, 258 aa)
  a quinone + succinate = fumarate + a quinol
- FumC, Fumarase hydratase, class II (COG0114; EC 4.2.1.2): EI545_RS17060 (WP_125326575.1, 464 aa)
  (S)-malate = fumarate + H2O
- Mdh, Malate dehydrogenase (COG0039; EC 1.1.1.37): EI545_RS06990 (WP_125324803.1, 320 aa), EI545_RS16835 (WP_125326533.1, 310 aa)
  (S)-malate + NAD(+) = oxaloacetate + NADH + H(+)
- AllD, Malate dehydrogenase (COG2055; EC 1.1.1.37): EI545_RS11215 (WP_125325558.1, 355 aa)
  (S)-malate + NAD(+) = oxaloacetate + NADH + H(+)
Not found in this genome: AcnB (COG1049), TtdA (COG1951), FumA (COG1838)

Pathway or system: TCA cycle.
